Arginine and proline metabolism - Pseudomonas bijieensis
KEGG pathway pbz00330
Organism: Pseudomonas bijieensis (Prokaryotes > Bacteria > other Gammaproteobacteria > Pseudomonas)
The steps and any description are KEGG's general ones. This genome's genes are matched to them by orthology.
Class: Metabolism > Amino acid metabolism

[Arginine succinyltransferase pathway, arginine => glutamate (module M00879, complete in this genome)]
Step 1: L-Arginine => N2-Succinyl-L-arginine. Succinyl-CoA + L-Arginine <=> CoA + N2-Succinyl-L-arginine (R00832, EC 2.3.1.109). Catalysed by arginine N-succinyltransferase: GN234_07950, astA (GN234_07955), aruF (GN234_25375), astA (GN234_25380).
Step 2: N2-Succinyl-L-arginine => N2-Succinyl-L-ornithine. N2-Succinyl-L-arginine + 2 H2O <=> N2-Succinyl-L-ornithine + CO2 + 2 Ammonia (R04189, EC 3.5.3.23). Catalysed by succinylarginine dihydrolase: astB (GN234_25390).
Step 3: N2-Succinyl-L-ornithine => N-Succinyl-L-glutamate 5-semialdehyde. N2-Succinyl-L-ornithine + 2-Oxoglutarate <=> N-Succinyl-L-glutamate 5-semialdehyde + L-Glutamate (R04217, EC 2.6.1.81). Catalysed by succinylornithine aminotransferase: GN234_25370.
Step 4: N-Succinyl-L-glutamate 5-semialdehyde => N-Succinyl-L-glutamate. N-Succinyl-L-glutamate 5-semialdehyde + NAD+ + H2O <=> N-Succinyl-L-glutamate + NADH + H+ (R05049, EC 1.2.1.71). Catalysed by succinylglutamic semialdehyde dehydrogenase: astD (GN234_25385).
Step 5: N-Succinyl-L-glutamate => L-Glutamate. N-Succinyl-L-glutamate + H2O <=> L-Glutamate + Succinate (R00411, EC 3.5.1.96). Catalysed by succinylglutamate desuccinylase: astE (GN234_25400).

[Proline biosynthesis, glutamate => proline (module M00015, complete in this genome)]
Step 1: L-Glutamate => L-Glutamyl 5-phosphate. ATP + L-Glutamate <=> ADP + L-Glutamyl 5-phosphate (R00239, EC 2.7.2.11). Catalysed by glutamate 5-kinase: GN234_22585.
Step 2: L-Glutamyl 5-phosphate => L-Glutamate 5-semialdehyde. L-Glutamate 5-semialdehyde + Orthophosphate + NADP+ <=> L-Glutamyl 5-phosphate + NADPH + H+ (R03313, EC 1.2.1.41). Catalysed by glutamate-5-semialdehyde dehydrogenase: GN234_22045.
Step 3: L-Glutamate 5-semialdehyde <=> (S)-1-Pyrroline-5-carboxylate. L-Glutamate 5-semialdehyde <=> (S)-1-Pyrroline-5-carboxylate + H2O (R03314). Non-enzymatic.
Step 4: (S)-1-Pyrroline-5-carboxylate <=> L-Proline. L-Proline + NADP+ <=> (S)-1-Pyrroline-5-carboxylate + NADPH + H+ (R01251, EC 1.5.1.2). Catalysed by pyrroline-5-carboxylate reductase: GN234_20160, GN234_28750.

[Proline degradation, proline => glutamate (module M00970, complete in this genome)]
Step 1: L-Proline => (S)-1-Pyrroline-5-carboxylate. L-Proline + Quinone <=> (S)-1-Pyrroline-5-carboxylate + Hydroquinone (R01253, EC 1.5.5.2). Catalysed by RHH-type transcriptional regulator, proline utilization regulon repressor / proline dehydrogenase / delta 1-pyrroline-5-carboxylate dehydrogenase: putA (GN234_15685).
Step 2: (S)-1-Pyrroline-5-carboxylate <=> L-Glutamate 5-semialdehyde. L-Glutamate 5-semialdehyde <=> (S)-1-Pyrroline-5-carboxylate + H2O (R03314). Non-enzymatic.
Step 3: L-Glutamate 5-semialdehyde => L-Glutamate. L-Glutamate 5-semialdehyde + NADP+ + H2O <=> L-Glutamate + NADPH + H+ (R13148, EC 1.2.1.88). Catalysed by RHH-type transcriptional regulator, proline utilization regulon repressor / proline dehydrogenase / delta 1-pyrroline-5-carboxylate dehydrogenase: putA.

[GABA biosynthesis, prokaryotes, putrescine => GABA (module M00136, partly present)]
Step 1: Putrescine => gamma-L-Glutamylputrescine. Reaction R07414. No gene is listed for this step.
Step 2: gamma-L-Glutamylputrescine => gamma-Glutamyl-gamma-aminobutyraldehyde. gamma-L-Glutamylputrescine + H2O + Oxygen <=> gamma-Glutamyl-gamma-aminobutyraldehyde + Ammonia + Hydrogen peroxide (R07415, EC 1.4.3.-). Catalysed by gamma-glutamylputrescine oxidase: GN234_04585, GN234_19145, GN234_27990.
Step 3: gamma-Glutamyl-gamma-aminobutyraldehyde => 4-(L-gamma-Glutamylamino)butanoate. gamma-Glutamyl-gamma-aminobutyraldehyde + NAD+ + H2O <=> 4-(L-gamma-Glutamylamino)butanoate + NADH + H+ (R07417, EC 1.2.1.99). Catalysed by 4-(gamma-glutamylamino)butanal dehydrogenase: GN234_28820. Alternatively: gamma-Glutamyl-gamma-aminobutyraldehyde + NADP+ + H2O <=> 4-(L-gamma-Glutamylamino)butanoate + NADPH + H+ (R07418, EC 1.2.1.99). Catalysed by 4-(gamma-glutamylamino)butanal dehydrogenase: GN234_28820.
Step 4: 4-(L-gamma-Glutamylamino)butanoate => 4-Aminobutanoate. Reaction R07419. No gene is listed for this step.

[GABA biosynthesis, eukaryotes, putrescine => GABA (module M00135, partly present)]
Step 1: Putrescine => N-Acetylputrescine. Reaction R01156. No gene is listed for this step.
Step 2: N-Acetylputrescine => N4-Acetylaminobutanal. N-Acetylputrescine + H2O + Oxygen <=> N4-Acetylaminobutanal + Ammonia + Hydrogen peroxide (R04025, EC 1.4.3.4). Catalysed by monoamine oxidase: GN234_20345, GN234_29605.
Step 3: N4-Acetylaminobutanal => 4-Acetamidobutanoate. N4-Acetylaminobutanal + NAD+ + H2O <=> 4-Acetamidobutanoate + NADH + H+ (R05050, EC 1.2.1.3). Catalysed by aldehyde dehydrogenase (NAD+): GN234_06735, GN234_28665, GN234_29385.
Step 4: 4-Acetamidobutanoate => 4-Aminobutanoate. Reaction R01987. No gene is listed for this step.

[Further reactions]
L-Arginine => Agmatine. L-Arginine <=> Agmatine + CO2 (R00566, EC 4.1.1.19). Catalysed by arginine decarboxylase: speA (GN234_14810).
(S)-1-Pyrroline-5-carboxylate <=> L-Proline. L-Proline + NAD+ <=> (S)-1-Pyrroline-5-carboxylate + NADH + H+ (R01248, EC 1.5.1.2). Catalysed by pyrroline-5-carboxylate reductase: GN234_20160, GN234_28750.
L-Ornithine => Putrescine. L-Ornithine <=> Putrescine + CO2 (R00670, EC 4.1.1.17). Catalysed by ornithine decarboxylase: GN234_13865.
4-Guanidinobutanamide => 4-Guanidinobutanoate. 4-Guanidinobutanamide + H2O <=> 4-Guanidinobutanoate + Ammonia (R03180, EC 3.5.1.4). Catalysed by amidase: GN234_00090, GN234_00100, GN234_01435, GN234_03655, GN234_04645.
4-Guanidinobutanoate <=> 4-Aminobutanoate. 4-Guanidinobutanoate + H2O <=> 4-Aminobutanoate + Urea (R01990, EC 3.5.3.7). Catalysed by guanidinobutyrase: speB (GN234_10650).
Octopine => L-Arginine. Octopine + H2O + Acceptor <=> L-Arginine + Pyruvate + Reduced acceptor (R12707). Catalysed by octopine oxidase subunit A: GN234_02505; octopine oxidase subunit B: GN234_02495.
L-Arginine => 5-Guanidino-2-oxopentanoate. L-Arginine + Pyruvate <=> 5-Guanidino-2-oxopentanoate + L-Alanine (R08197, EC 2.6.1.84). Catalysed by arginine:pyruvate transaminase: GN234_06360.
4-Guanidinobutanal => 4-Guanidinobutanoate. 4-Guanidinobutanal + NAD+ + H2O <=> 4-Guanidinobutanoate + NADH + H+ (R03177, EC 1.2.1.54). Catalysed by 4-guanidinobutyraldehyde dehydrogenase / NAD-dependent aldehyde dehydrogenase: GN234_19120.
Agmatine => N-Carbamoylputrescine. Agmatine + H2O <=> N-Carbamoylputrescine + Ammonia (R01416, EC 3.5.3.12). Catalysed by agmatine deiminase: aguA (GN234_16595).
4-Aminobutyraldehyde => 4-Aminobutanoate. 4-Aminobutyraldehyde + NADP+ + H2O <=> 4-Aminobutanoate + NADPH + H+ (R01986, EC 1.2.1.3). Catalysed by aldehyde dehydrogenase (NAD+): GN234_06735, GN234_28665, GN234_29385.
4-Aminobutyraldehyde => 4-Aminobutanoate. 4-Aminobutyraldehyde + NAD+ + H2O <=> 4-Aminobutanoate + NADH + H+ (R02549, EC 1.2.1.19, 1.2.1.3, 1.2.1.-). Catalysed by aldehyde dehydrogenase (NAD+): GN234_06735, GN234_28665, GN234_29385; aminobutyraldehyde dehydrogenase: GN234_12870, GN234_12895; 4-guanidinobutyraldehyde dehydrogenase / NAD-dependent aldehyde dehydrogenase: GN234_19120.
Putrescine => 4-Aminobutyraldehyde. Putrescine + Pyruvate <=> 4-Aminobutyraldehyde + L-Alanine (R08714, EC 2.6.1.113). Catalysed by putrescine---pyruvate transaminase: GN234_00600, GN234_19730.
Carboxyspermidine => Spermidine. Carboxyspermidine <=> Spermidine + CO2 (R09081, EC 4.1.1.96). Catalysed by carboxynorspermidine decarboxylase: GN234_01080.
Creatinine => N-Methylhydantoin. Creatinine + H2O <=> N-Methylhydantoin + Ammonia (R02922, EC 3.5.4.21). Catalysed by cytosine/creatinine deaminase: codA (GN234_27740).
L-Glutamate 5-semialdehyde => L-Glutamate. L-Glutamate 5-semialdehyde + NAD+ + H2O <=> L-Glutamate + NADH + H+ (R00245, EC 1.2.1.88). Catalysed by RHH-type transcriptional regulator, proline utilization regulon repressor / proline dehydrogenase / delta 1-pyrroline-5-carboxylate dehydrogenase: putA.
(S)-1-Pyrroline-5-carboxylate => L-Glutamate. (S)-1-Pyrroline-5-carboxylate + NAD+ + 2 H2O <=> L-Glutamate + NADH + H+ (R00707, EC 1.2.1.88). Catalysed by RHH-type transcriptional regulator, proline utilization regulon repressor / proline dehydrogenase / delta 1-pyrroline-5-carboxylate dehydrogenase: putA.
L-1-Pyrroline-3-hydroxy-5-carboxylate => Hydroxyproline. Hydroxyproline + NAD+ <=> L-1-Pyrroline-3-hydroxy-5-carboxylate + NADH + H+ (R03291, EC 1.5.1.2). Catalysed by pyrroline-5-carboxylate reductase: GN234_20160, GN234_28750.
L-1-Pyrroline-3-hydroxy-5-carboxylate => Hydroxyproline. Hydroxyproline + NADP+ <=> L-1-Pyrroline-3-hydroxy-5-carboxylate + NADPH + H+ (R03293, EC 1.5.1.2). Catalysed by pyrroline-5-carboxylate reductase: GN234_20160, GN234_28750.
L-4-Hydroxyglutamate semialdehyde => L-erythro-4-Hydroxyglutamate. L-erythro-4-Hydroxyglutamate + NADH + H+ <=> L-4-Hydroxyglutamate semialdehyde + NAD+ + H2O (R05051, EC 1.2.1.88). Catalysed by RHH-type transcriptional regulator, proline utilization regulon repressor / proline dehydrogenase / delta 1-pyrroline-5-carboxylate dehydrogenase: putA.
L-erythro-4-Hydroxyglutamate => (4R)-4-Hydroxy-2-oxoglutarate. L-erythro-4-Hydroxyglutamate + 2-Oxoglutarate <=> (4R)-4-Hydroxy-2-oxoglutarate + L-Glutamate (R05052, EC 2.6.1.1). Catalysed by aspartate aminotransferase: GN234_01575; aspartate aminotransferase: GN234_10540.
L-1-Pyrroline-3-hydroxy-5-carboxylate => L-erythro-4-Hydroxyglutamate. L-1-Pyrroline-3-hydroxy-5-carboxylate + NAD+ + 2 H2O <=> L-erythro-4-Hydroxyglutamate + NADH + H+ (R04444, EC 1.2.1.88). Catalysed by RHH-type transcriptional regulator, proline utilization regulon repressor / proline dehydrogenase / delta 1-pyrroline-5-carboxylate dehydrogenase: putA.
L-1-Pyrroline-3-hydroxy-5-carboxylate => L-erythro-4-Hydroxyglutamate. L-1-Pyrroline-3-hydroxy-5-carboxylate + NADP+ + 2 H2O <=> L-erythro-4-Hydroxyglutamate + NADPH + H+ (R04445, EC 1.2.1.88). Catalysed by RHH-type transcriptional regulator, proline utilization regulon repressor / proline dehydrogenase / delta 1-pyrroline-5-carboxylate dehydrogenase: putA.
Peptide => L-Proline. Peptide + H2O <=> L-Proline + Peptide (R00135, EC 3.4.11.5). Catalysed by proline iminopeptidase: GN234_14400, pip (GN234_16180).
trans-3-Hydroxy-L-proline => 1-Pyrroline-2-carboxylate. trans-3-Hydroxy-L-proline <=> 1-Pyrroline-2-carboxylate + H2O (R04374, EC 4.2.1.77). Catalysed by trans-L-3-hydroxyproline dehydratase: GN234_05125.
Carboxynorspermidine => Norspermidine. Carboxynorspermidine <=> Norspermidine + CO2 (R09082, EC 4.1.1.96). Catalysed by carboxynorspermidine decarboxylase: GN234_01080.
cis-3-Hydroxy-L-proline => 1-Pyrroline-2-carboxylate. cis-3-Hydroxy-L-proline <=> 1-Pyrroline-2-carboxylate + H2O (R11625, EC 4.2.1.171). Catalysed by cis-L-3-hydroxyproline dehydratase: GN234_05105.

[Compounds on the reference map, across all species]
Peptide; S-Adenosyl-L-methionine; Pyruvate; L-Glutamate; Glyoxylate; L-Arginine; L-Ornithine; Urea; Putrescine; L-Proline; Agmatine; Sarcosine; p-Coumaroyl-CoA; Creatine; Spermidine; 4-Aminobutanoate; Feruloyl-CoA; 5-Aminopentanoate; N-Carbamoylputrescine; L-Aspartate 4-semialdehyde; Nitric oxide; 4-Aminobutyraldehyde; Guanidinoacetate; Spermine; D-Proline; Creatinine; Homocarnosine; 1,3-Diaminopropane; 4-Guanidinobutanoate; N-Carbamoylsarcosine; 5-Amino-2-oxopentanoic acid; S-Adenosylmethioninamine; Hydroxyproline; L-Glutamate 5-semialdehyde; N-Acetyl-L-glutamate 5-semialdehyde; Nopaline; Phosphocreatine; N-Methylhydantoin; 4-Guanidinobutanal; N-Acetylputrescine; 4-Acetamidobutanoate; 4-Guanidinobutanamide; Phosphoguanidinoacetate; L-Glutamyl 5-phosphate; N2-Succinyl-L-arginine; Norspermidine; N2-Succinyl-L-ornithine; 1-Pyrroline-2-carboxylate; 5-Guanidino-2-oxopentanoate; (S)-1-Pyrroline-5-carboxylate; Octopine; L-1-Pyrroline-3-hydroxy-5-carboxylate; trans-3-Hydroxy-L-proline; N-Succinyl-L-glutamate; N-Succinyl-L-glutamate 5-semialdehyde; N(omega)-Hydroxyarginine; N4-Acetylaminobutanal; L-4-Hydroxyglutamate semialdehyde; L-Arginine phosphate; (4R)-4-Hydroxy-2-oxoglutarate; L-erythro-4-Hydroxyglutamate; Feruloylputrescine; gamma-L-Glutamylputrescine; gamma-Glutamyl-gamma-aminobutyraldehyde; 4-(L-gamma-Glutamylamino)butanoate; Carboxyspermidine; Carboxynorspermidine; p-Coumaroylputrescine; cis-3-Hydroxy-L-proline

[Modules complete in this genome]
Proline biosynthesis, glutamate => proline (M00015)
Arginine succinyltransferase pathway, arginine => glutamate (M00879)
Proline degradation, proline => glutamate (M00970)

[Related pathways]
Citrate cycle (TCA cycle); Arginine biosynthesis; Alanine, aspartate and glutamate metabolism; Glycine, serine and threonine metabolism; Cysteine and methionine metabolism; Lysine degradation; beta-Alanine metabolism; D-Amino acid metabolism; Glutathione metabolism; Glyoxylate and dicarboxylate metabolism; Butanoate metabolism; Pantothenate and CoA biosynthesis
